Molybdopterin biosynthesis in Desulfosarcina ovata subsp. ovata

Class: Cofactor biosynthesis. Proteins placed by automatic annotation (unreviewed entries).

Member: molybdopterin molybdotransferase (EC 2.10.1.1). Genes: DSCOOX_34490 (A0A5K8ACN7), moeA_1 (DSCOOX_45370, A0A5K8AFH5), DSCOOX_45380 (A0A5K8AFR1), DSCOOX_61650 (A0A5K8AJV1), moeA_3 (DSCOOX_61510, A0A5K8AJW7), moeA_2 (DSCOOX_61480, A0A5K8AK54), DSCOOX_63100 (A0A5K8AMP1)
  adenylyl-molybdopterin + molybdate = Mo-molybdopterin + AMP + H(+) [RHEA:35047]
Member: GTP 3',8-cyclase (EC 4.1.99.22). Genes: moaA (DSCOOX_52040, A0A5K8AK35)
  GTP + AH2 + S-adenosyl-L-methionine = (8S)-3',8-cyclo-7,8-dihydroguanosine 5'-triphosphate + 5'-deoxyadenosine + L-methionine + A + H(+) [RHEA:49576]
Member: cyclic pyranopterin monophosphate synthase (EC 4.6.1.17). Genes: moaC (DSCOOX_36800, A0A5K8AEZ2)
  (8S)-3',8-cyclo-7,8-dihydroguanosine 5'-triphosphate = cyclic pyranopterin phosphate + diphosphate [RHEA:49580]
Other members. Genes: mobB (DSCOOX_36830, A0A5K8ACQ7), DSCOOX_49690 (A0A5K8AH05)
